Organism: Paragonimus heterotremus. Proteins placed by automatic annotation (unreviewed entries).

Member: ribonucleoside-diphosphate reductase (EC 1.17.4.1). Genes: PHET_04967 (A0A8J4TL49)
  a 2'-deoxyribonucleoside 5'-diphosphate + [thioredoxin]-disulfide + H2O = a ribonucleoside 5'-diphosphate + [thioredoxin]-dithiol [RHEA:23252]

Pathway: DNA replication (genetic information processing) in Paragonimus heterotremus.
